A KEGG organism pathway
Organism: Photinus pyralis (common eastern firefly) (Eukaryotes > Animals > Insects > Coleoptera)
Projected from a reference pathway through KEGG orthologs, so not all of it need apply to this organism.

Reaction sequence 1:
1. [Protein]-L-serine => (Xyl)1 (Ser)1. UDP-D-xylose + [Protein]-L-serine <=> UDP + G00154 (R05925, EC 2.4.2.26). Catalysed by protein xylosyltransferase: 116173153.
2. (Xyl)1 (Ser)1 => (Gal)1 (Xyl)1 (Ser)1. UDP-D-galactose + G00154 <=> UDP + G00155 (R05926, EC 2.4.1.133). Catalysed by xylosylprotein 4-beta-galactosyltransferase: 116176826.
3. (Gal)1 (Xyl)1 (Ser)1 => (Gal)2 (Xyl)1 (Ser)1. UDP-D-galactose + G00155 <=> UDP + G00156 (R05927, EC 2.4.1.134). Catalysed by galactosylxylosylprotein 3-beta-galactosyltransferase: 116170377.
4. (Gal)2 (Xyl)1 (Ser)1 => (Gal)2 (GlcA)1 (Xyl)1 (Ser)1. UDP-D-glucuronate + G00156 <=> UDP + G00157 (R05928, EC 2.4.1.135). Catalysed by galactosylgalactosylxylosylprotein 3-beta-glucuronosyltransferase 3: 116168143.

Reaction sequence 2:
1. (Gal)2 (GlcA)1 (Xyl)1 (Ser)1 => (Gal)2 (GlcA)1 (GlcNAc)1 (Xyl)1 (Ser)1. UDP-N-acetyl-D-glucosamine + G00157 <=> UDP + G00162 (R05930, EC 2.4.1.223). Catalysed by alpha-1,4-N-acetylglucosaminyltransferase EXTL3: botv (116171124).
2. (Gal)2 (GlcA)1 (GlcNAc)1 (Xyl)1 (Ser)1 => (Gal)2 (GlcA)2 (GlcNAc)1 (Xyl)1 (Ser)1. UDP-D-glucuronate + G00162 <=> UDP + G00163 (R05935, EC 2.4.1.225). Catalysed by glucuronyl/N-acetylglucosaminyl transferase EXT1: ttv (116166831); glucuronyl/N-acetylglucosaminyl transferase EXT2: 116163081, 116164508.
3. (Gal)2 (GlcA)2 (GlcNAc)1 (Xyl)1 (Ser)1 => (Gal)2 (GlcA)2 (GlcNAc)2 (Xyl)1 (Ser)1. UDP-N-acetyl-D-glucosamine + G00163 <=> UDP + G00164 (R05936, EC 2.4.1.224). Catalysed by alpha-1,4-N-acetylglucosaminyltransferase EXTL3: botv.

Further reactions:
* G00164 + UDP-D-glucuronate <=> G00165 + UDP (R10138, EC 2.4.1.225). Catalysed by glucuronyl/N-acetylglucosaminyl transferase EXT1: ttv; glucuronyl/N-acetylglucosaminyl transferase EXT2: 116163081, 116164508.
* G00165 + UDP-N-acetyl-D-glucosamine <=> G13062 + UDP (R10139, EC 2.4.1.224). Catalysed by glucuronyl/N-acetylglucosaminyl transferase EXT1: ttv; glucuronyl/N-acetylglucosaminyl transferase EXT2: 116163081, 116164508.

Other genes on the map:
* 116175551: heparosan-N-sulfate-glucuronate 5-epimerase [K01793; EC 5.1.3.17]
* Hs2st (116172242): heparin sulfate O-sulfotransferase [K02513; EC 2.8.2.-]
* Hs6st (116170252): heparan-sulfate 6-O-sulfotransferase 2 [K02514; EC 2.8.2.-]
* sfl (116170302): bifunctional heparan sulfate N-deacetylase/N-sulfotransferase [K02577; EC 3.5.1.-, 2.8.2.8]
* Hs3st-A (116177374): heparan sulfate glucosamine 3-O-sulfotransferase 1 [K08104; EC 2.8.2.23]

This pathway is Glycosaminoglycan biosynthesis - heparan sulfate / heparin - Photinus pyralis (common eastern firefly).
KEGG pathway ppyr00534
Class: Metabolism > Glycan biosynthesis and metabolism

Modules complete in this genome:
* Glycosaminoglycan biosynthesis, linkage tetrasaccharide (M00057)
* Glycosaminoglycan biosynthesis, heparan sulfate backbone (M00059)
